Glyoxylate and dicarboxylate metabolism in Anaerotruncus sp. AT3 (metagenomic species pangenome msp_0297)
Subsystem of Gut microbiome atlas model msp_0297, a genome-scale metabolic model of Anaerotruncus sp. AT3 (metagenomic species pangenome msp_0297). It holds 7 reactions.
The model file names no subsystems; reactions are grouped by the subsystem or pathway that their identifiers have in BiGG, VMH, KEGG or MetaCyc, so a group may be only a fragment of its pathway.

1. hydrogen-peroxide:hydrogen-peroxide oxidoreductase, EC 1.11.1.6
   2 H2O2 => 2 H2O + O2  (cytosol)

2. glycine synthase, EC 2.1.2.10
   NAD + Glycine + Tetrahydrofolate <=> NADH + CO2 + NH3 + 5-10-Methylenetetrahydrofolate  (cytosol)

3. glycolaldehyde:NAD+ oxidoreductase, EC 1.2.1.21
   H2O + NAD + Glycolaldehyde => NADH + 2 H+ + Glycolate  (cytosol)

4. (S)-2-Hydroxy-acid:oxygen 2-oxidoreductase, EC 1.1.3.15
   O2 + Glycolate => H2O2 + Glyoxalate  (cytosol)

5. Glycolate:NAD+ oxidoreductase, EC 1.1.1.26, 1.1.1.29
   NADH + Glyoxalate + H+ => NAD + Glycolate  (cytosol)

6. 2-Phosphoglycolate phosphohydrolase, EC 3.1.3.18
   H2O + 2-Phosphoglycolate => Phosphate + H+ + Glycolate  (cytosol)

7. L-Glutamate:ferredoxin oxidoreductase (transaminating), EC 1.4.7.1
   2-Oxoglutarate + L-Glutamine + 2 H+ + 2 Reducedferredoxin => 2 L-Glutamate + 2 Oxidizedferredoxin  (cytosol)